# Fructose and mannose metabolism - Geotrypetes seraphini (Gaboon caecilian)
KEGG pathway gsh00051
Organism: Geotrypetes seraphini (Gaboon caecilian) (Eukaryotes > Animals > Amphibians > Gymnophiona)
Derived from the reference map by orthology, which does not show that the pathway is active here.
Class: Metabolism > Carbohydrate metabolism

GDP-Man biosynthesis, Man => GDP-Man (module M01015, complete in this genome)
1. D-Mannose => D-Mannose 6-phosphate. ATP + D-Mannose <=> ADP + D-Mannose 6-phosphate (R01326, EC 2.7.1.1). Catalysed by hexokinase: 117359534, 117359850, HK2 (117362136).
2. D-Mannose 6-phosphate <=> D-Mannose 1-phosphate (R01818, EC 5.4.2.8). Catalysed by phosphomannomutase: PMM2 (117345792), PMM1 (117353438).
3. D-Mannose 1-phosphate => GDP-mannose. GTP + D-Mannose 1-phosphate <=> Diphosphate + GDP-mannose (R00885, EC 2.7.7.13). Catalysed by mannose-1-phosphate guanylyltransferase: GMPPB (117351341), GMPPA (117360864).

GDP-L-Fuc biosynthesis, GDP-Man => GDP-L-Fuc (module M01016, complete in this genome)
1. GDP-mannose => GDP-4-dehydro-6-deoxy-D-mannose. GDP-mannose <=> GDP-4-dehydro-6-deoxy-D-mannose + H2O (R00888, EC 4.2.1.47). Catalysed by GDPmannose 4,6-dehydratase: GMDS (117355819).
2. GDP-4-dehydro-6-deoxy-D-mannose => GDP-L-fucose. GDP-L-fucose + NADP+ <=> GDP-4-dehydro-6-deoxy-D-mannose + NADPH + H+ (R05692, EC 1.1.1.271). Catalysed by GDP-L-fucose synthase: GFUS (117355525).

Further reactions
* D-Fructose 6-phosphate <=> D-Mannose 6-phosphate. D-Mannose 6-phosphate <=> D-Fructose 6-phosphate (R00772, EC 5.3.1.8). Catalysed by mannose-6-phosphate isomerase: MPI (117348658).
* D-Fructose => D-Fructose 6-phosphate. ATP + D-Fructose <=> ADP + D-Fructose 6-phosphate (R00760, EC 2.7.1.1). Catalysed by hexokinase: 117359534, 117359850, HK2.
* D-Fructose 6-phosphate => D-Fructose 1,6-bisphosphate. ATP + D-Fructose 6-phosphate <=> ADP + D-Fructose 1,6-bisphosphate (R00756, EC 2.7.1.11). Catalysed by 6-phosphofructokinase 1: PFKP (117354291), 117356327.
* D-Fructose 1,6-bisphosphate => D-Fructose 6-phosphate. D-Fructose 1,6-bisphosphate + H2O <=> D-Fructose 6-phosphate + Orthophosphate (R00762, EC 3.1.3.11). Catalysed by fructose-1,6-bisphosphatase I: 117351804, 117352024.
* D-Fructose 1,6-bisphosphate <=> D-Glyceraldehyde 3-phosphate. D-Fructose 1,6-bisphosphate <=> Glycerone phosphate + D-Glyceraldehyde 3-phosphate (R01068, EC 4.1.2.13). Catalysed by fructose-bisphosphate aldolase, class I: ALDOB (117348573), ALDOC (117348734), ALDOA (117360833).
* D-Glyceraldehyde 3-phosphate <=> Glycerone phosphate (R01015, EC 5.3.1.1). Catalysed by triosephosphate isomerase (TIM): TPI1 (117350144).
* beta-D-Fructose 2,6-bisphosphate => D-Fructose 6-phosphate. beta-D-Fructose 2,6-bisphosphate + H2O <=> D-Fructose 6-phosphate + Orthophosphate (R00763, EC 3.1.3.46). Catalysed by 6-phosphofructo-2-kinase / fructose-2,6-biphosphatase 3: PFKFB3 (117366537); fructose-2,6-bisphosphatase: TIGAR (117364187); 6-phosphofructo-2-kinase / fructose-2,6-biphosphatase 1: PFKFB1 (117348807); 6-phosphofructo-2-kinase / fructose-2,6-biphosphatase 2: PFKFB2 (117347271); 6-phosphofructo-2-kinase / fructose-2,6-biphosphatase 4: PFKFB4 (117351326).
* D-Fructose => D-Fructose 1-phosphate. ATP + D-Fructose <=> ADP + D-Fructose 1-phosphate (R00866, EC 2.7.1.3). Catalysed by ketohexokinase: KHK (117358118).
* D-Fructose 1-phosphate <=> Glycerone phosphate + D-Glyceraldehyde (R02568, EC 4.1.2.13). Catalysed by fructose-bisphosphate aldolase, class I: ALDOB, ALDOC, ALDOA.
* D-Glyceraldehyde => D-Glyceraldehyde 3-phosphate. ATP + D-Glyceraldehyde <=> ADP + D-Glyceraldehyde 3-phosphate (R01059, EC 2.7.1.28). Catalysed by triose/dihydroxyacetone kinase / FAD-AMP lyase (cyclizing): TKFC (117352016).
* beta-D-Fructose 2,6-bisphosphate => beta-D-Fructose 6-phosphate. beta-D-Fructose 2,6-bisphosphate + H2O <=> beta-D-Fructose 6-phosphate + Orthophosphate (R02731, EC 3.1.3.46). Catalysed by 6-phosphofructo-2-kinase / fructose-2,6-biphosphatase 3: PFKFB3; fructose-2,6-bisphosphatase: TIGAR.
* D-Sorbitol <=> D-Fructose. D-Sorbitol + NAD+ <=> D-Fructose + NADH + H+ (R00875, EC 1.1.1.14). Catalysed by L-iditol 2-dehydrogenase: SORD (117348262).
* D-Sorbitol <=> alpha-D-Glucose. D-Sorbitol + NADP+ <=> alpha-D-Glucose + NADPH + H+ (R01787, EC 1.1.1.21). Catalysed by aldehyde reductase: 117363273.
* L-Fucose => L-Fucose 1-phosphate. ATP + L-Fucose <=> ADP + L-Fucose 1-phosphate (R03161, EC 2.7.1.52). Catalysed by fucokinase: FCSK (117359592).
* L-Fucose => L-Fucono-1,5-lactone. L-Fucose + NAD+ <=> L-Fucono-1,5-lactone + NADH + H+ (R08926, EC 1.1.1.122). Catalysed by D-threo-aldose 1-dehydrogenase: HSD17B14 (117367522).
* L-Fuconate => 2-Dehydro-3-deoxy-L-fuconate. L-Fuconate <=> 2-Dehydro-3-deoxy-L-fuconate + H2O (R03688, EC 4.2.1.68). Catalysed by L-fuconate dehydratase: ENOSF1 (117355882).
* alpha-L-Fucopyranose <=> beta-L-Fucopyranose (R10764, EC 5.1.3.29). Catalysed by L-fucose mutarotase: FUOM (117358799).

Modules complete in this genome
* GDP-L-Fuc biosynthesis, GDP-Man => GDP-L-Fuc (M01016)
* GDP-Man biosynthesis, Man => GDP-Man (M01015)
* GDP-Man biosynthesis, Fru-6P => GDP-Man (M01000)
